Carbamoyl phosphate degradation in Eubacterium maltosivorans

Class: Metabolic intermediate metabolism. Proteins placed by automatic annotation (unreviewed entries).

Sub-pathway: CO(2) and NH(3) from carbamoyl phosphate
Step 1 of 1: carbamate kinase (EC 2.7.2.2). Genes: arcC (CPZ25_004550, A0A2A5TA81)
  hydrogencarbonate + NH4(+) + ATP = carbamoyl phosphate + ADP + H2O + H(+) [RHEA:10152]
